Organism: Tripterygium wilfordii
Source: MapMan bin assignment (PLAZA 5.0)

Component (1):
TWI74G1157

Component (2):
TWI18G0845, TWI63G0391

MapMan bin: RNA processing > organelle machinery > pre-mRNA splicing > plastidial RNA splicing > group-II intron splicing > CRS2-CAF splicing factor complexes
Identifier: 16.11.4.1.1.9
Parent bin: RNA processing > organelle machinery > pre-mRNA splicing > plastidial RNA splicing > group-II intron splicing
Child terms with annotated genes: RNA processing > organelle machinery > pre-mRNA splicing > plastidial RNA splicing > group-II intron splicing > CRS2-CAF splicing factor complexes > component CRS2 (1); RNA processing > organelle machinery > pre-mRNA splicing > plastidial RNA splicing > group-II intron splicing > CRS2-CAF splicing factor complexes > component CAF (2)
